Wood-Ljungdahl Pathway in Blautia hydrogenotrophica ERR1022315
Subsystem of AGORA2 Blautia hydrogenotrophica ERR1022315, a genome-scale metabolic model of Blautia hydrogenotrophica ERR1022315, version 2.01. It holds 6 reactions.

1. CODH/Acetyl-CoA synthase (Wood-Ljundahl) (CODH_ACS), EC 2.3.1.169
   CO2 + CoA + Reduced ferredoxin + Methylcorrinoid iron sulfur protein → Acetyl-CoA + Corrinoid Iron sulfur protein + Oxidized ferredoxin + H2O + H+  (cytosol)

2. Methyltetrahydrofolate:corrinoid/iron-sulfur protein methyltransferase (MeTr) (METR), EC 2.1.1.258
   5-Methyltetrahydrofolate + Corrinoid Iron sulfur protein ⇌ Methylcorrinoid iron sulfur protein + 5,6,7,8-Tetrahydrofolate  (cytosol)

3. Formate Dehydrogenase(Ferredoxin dependent) (FDHfdx)
   CO2 + Reduced ferredoxin ⇌ Oxidized ferredoxin + Formate + H+  (cytosol)

4. Ferredoxin NADPH linked hydrogenase (HYDFDN2rfdx)
   Reduced ferredoxin + H+ + NADPH ⇌ Oxidized ferredoxin + 2 Hydrogen + NADP+  (cytosol)

5. Ferredoxin NADH linked hydrogenase (HYDFDNrfdx)
   Reduced ferredoxin + H+ + NADH ⇌ Oxidized ferredoxin + 2 Hydrogen + NAD+  (cytosol)

6. 5,10-methylenetetrahydrofolate reductase (Ferredoxin) Electron bifurcating (MTHFRfdx), EC 1.5.7.1
   Oxidized ferredoxin + 3 H+ + 5,10-Methylenetetrahydrofolate + 2 NADH ⇌ 5-Methyltetrahydrofolate + Reduced ferredoxin + 2 NAD+  (cytosol)